tetrahydrofolate biosynthesis II

Organism: Aquilegia coerulea
Source: AcoeruleaCyc enzyme list, placed on PMN pathways by enzyme name (computationally predicted pathway/genome database)

Identifier: PWY-3742
Pathway class: Folate Biosynthesis
Evidence in the reference record: computational

Summary (from the reference record of this pathway):
General information: Tetrahydrofolate (vitamin B9) and its derivatives, commonly termed folates, are vital cofactors for enzymes mediating one-carbon-transfer reactions [PMID 9190084] [PMID 10785666]. Folates are involved in a wide range of key metabolic functions including the biosynthesis of methionine, purines, thymidylate and panthotenate. In plants folates are also involved in photorespiration, amino acid metabolism and chloroplastic protein biosynthesis [PMID 11960743] [PMID 12644692]. The fluxes through C1 pathways mediated by folates are especially high for methylated compounds such as the secondary metabolites lignin, alkaloids and betaines and for primary metabolites such as choline, pectine and chlorophyll [PMID 11337394]. Although the biosynthetic steps in microbial folate biosynthesis essentially mirror the plant variant several differences are noteworthy. In contrast to the bacteria pathway (superpathway of tetrahydrofolate biosynthesis and salvage) which predominantly takes place in the cytosol, the plant variant of tetrahydrofolate biosynthesis is split between three subcellular compartments [PMID 11960743]. Several plant enzymes involved in the tetrahydrofolate biosynthesis differ from their microbial counterparts with regard to functionality, regulation and composition [PMID 9190084] [PMID 14745019] [PMID 15500462]. Plants prefer the polyglutamylated forms of folates (compare folate polyglutamylation, folate polyglutamylation II) since the turnover rate of those compounds is markedly increased [PMID 9190084] and meets the high demands for folates as observed in plants [PMID 11960743]. In addition the conjugated forms of folate facilitate the retention of the vitamin within the cell and its subcellular compartments [PMID 1916088]. Bacteria, fungi, and plants synthesize folates de novo, but humans are unable to synthesize folate and need a dietary supply. Lack of folate is the most serious vitamin deficiency decease for humans and results in reduced DNA synthesis and cell division rate. Folates are, to a varying degree, all unstable, due to the oxidative cleavage into pteridine and pPABA glutamate moieties which is additionally promoted by light. The high demand for folate in fundamental metabolic processes and their chemical susceptibility to oxygen and light may be part of the difficulties to prevent folate deficiency even in highly developed countries and has aroused intensive research to genetically engineer the folate biosynthetic pathway. Special information: Folates are tripartite molecules and are made up of pterin, p-aminobenzoate (pABA) and glutamate moieties. In plants the pterin moiety is formed from GTP in the cytosol, which couples to pABA (synthesized in plastids) in mitochondria followed by subsequent glutamylation and reduction steps which may take place in cytosol, mitochondria and plastids [PMID 11960743] [PMID 11752472]. The one-carbon units are either attached to the N-5 of the pterin moiety, to the N-10 of the pAPA moiety or are brigded in between those two (e.g. 5,10-methenyl or methylene-THF). Increased efforts in research to unravel the plant folate biosynthesis have recently resulted in the cloning of the missing plant enzymes - aminodeoxychorismate synthase (ADCS) [PMID 14745019], aminodeoxychorismate lyase (ADC lyase) [PMID 15500462] and dihydroneopterin aldolase (DHN aldolase) [PMID 15107504] [PMID 15165863]completing the enzymatic steps in folate biosynthesis. In the pABA branch a reaction unique to plants has been identified, which reversibly converts pABA to its glucose ester by a cytosolic glucosyltransferase. It has been shown that most of the pAPA in plants exists as glucose ester. Although the physiological function of this reaction remains to be elucidated the glucose ester was proposed to be involved in storage and transportation processes of pAPA [PMID 12668665]. The complete set of folate enzymes is only present in mitochondria. However, the recent discovery that folylpolyglutamate synthases are present in cytosol, mitochondria and plastids with each of them encoded by a different gene in Arabidopsis thaliana [PMID 11752472] points to the fact that at least parts of the pathway can be carried out independently in those compartments. Interestingly, the enzyme hydrolyzing the polyglutamylated folates (γ-glutamyl hydrolase) has been found to be an extracellular enzyme in plants [PMID 8912628]. Consequently, the transport and exact conversion of folates and their derivatives within the different cell compartments and their regulation pattern remains to be clarified before successfully attempting the endeavor to genetically engineer this pathway.

Reaction steps:
1. GTP + H2O => H+ + formate + 7,8-dihydroneopterin 3'-triphosphate (EC 3.5.4.16; GTP-CYCLOHYDRO-I-RXN)
   enzyme: GTP cyclohydrolase I, encoded by Aqcoe5G001900, Aqcoe1G408200
2. 7,8-dihydroneopterin 3'-triphosphate + H2O => H+ + 7,8-dihydroneopterin 3'-phosphate + diphosphate (EC 3.6.1.67; H2NEOPTERINP3PYROPHOSPHOHYDRO-RXN)
   enzyme: dihydroneopterin triphosphate diphosphatase, encoded by Aqcoe3G245300, Aqcoe3G391400, Aqcoe3G391600
3. 7,8-dihydroneopterin 3'-phosphate + H2O => D-erythro-7,8-dihydroneopterin + phosphate (EC 3.6.1; DIHYDRONEOPTERIN-MONO-P-DEPHOS-RXN)
   no enzyme is linked to this step in the database
4. D-erythro-7,8-dihydroneopterin => glycolaldehyde + 6-(hydroxymethyl)-7,8-dihydropterin (EC 4.1.2.25; H2NEOPTERINALDOL-RXN)
   enzyme: dihydroneopterin aldolase, encoded by Aqcoe2G240200, Aqcoe1G073900
5. 6-(hydroxymethyl)-7,8-dihydropterin + ATP => H+ + (7,8-dihydropterin-6-yl)methyl diphosphate + AMP (EC 2.7.6.3; H2PTERIDINEPYROPHOSPHOKIN-RXN)
   enzyme: 2-amino-4-hydroxy-6-hydroxymethyldihydropteridine diphosphokinase, encoded by Aqcoe6G325400
6. chorismate + L-glutamine => 4-amino-4-deoxychorismate + L-glutamate (EC 2.6.1.85; PABASYN-RXN)
   enzyme: 4-amino-4-deoxychorismate synthase, encoded by Aqcoe7G297500
7. 4-amino-4-deoxychorismate => H+ + 4-aminobenzoate + pyruvate (EC 4.1.3.38; ADCLY-RXN)
   enzyme: aminodeoxychorismate lyase, encoded by Aqcoe4G088800, Aqcoe4G111900, Aqcoe7G403000, Aqcoe7G401500
8. (7,8-dihydropterin-6-yl)methyl diphosphate + 4-aminobenzoate => 7,8-dihydropteroate + diphosphate (EC 2.5.1.15; H2PTEROATESYNTH-RXN)
   enzyme: dihydropteroate synthase, encoded by Aqcoe6G325400
   follows step 5
9. L-glutamate + 7,8-dihydropteroate + ATP => H+ + 7,8-dihydrofolate monoglutamate + phosphate + ADP (EC 6.3.2.12; DIHYDROFOLATESYNTH-RXN)
   enzyme: dihydrofolate synthetase, encoded by Aqcoe7G015700
10. a 7,8-dihydrofolate + NADPH + H+ => a tetrahydrofolate + NADP+ (EC 1.5.1.3; DIHYDROFOLATEREDUCT-RXN)
   enzyme: dihydrofolate reductase, encoded by Aqcoe5G174600, Aqcoe6G071700, Aqcoe5G053900, Aqcoe6G126900
11. a tetrahydrofolate + L-glutamate + ATP => a tetrahydrofolate + ADP + phosphate (EC 6.3.2.17; FOLYLPOLYGLUTAMATESYNTH-RXN)
   enzyme: folylpoly-alpha-glutamate synthetase, encoded by Aqcoe1G096900
12. 5,6,7,8-tetrahydrofolate + L-glutamate + ATP => 2 H+ + THF-L-glutamate + ADP + phosphate (EC 6.3.2.17; RXN-6102)
   enzyme: Tetrahydrofolate synthase, encoded by Aqcoe1G096900
   follows step 10
13. UDP-α-D-glucose + 4-aminobenzoate => p-aminobenzoate-β-D-glucopyranosyl ester + UDP (RXN-6142)
   no enzyme is linked to this step in the database
   follows step 7
14. a 5,10-methenyltetrahydrofolate + H2O <=> an N10-formyltetrahydrofolate + H+ (EC 3.5.4.9; METHENYLTHFCYCLOHYDRO-RXN)
   enzyme: methenyltetrahydrofolate cyclohydrolase, encoded by Aqcoe5G084200, Aqcoe5G179300, Aqcoe2G152800, Aqcoe7G427300
15. an N10-formyltetrahydrofolate + ADP + phosphate <=> a tetrahydrofolate + ATP + formate (EC 6.3.4.3; FORMATETHFLIG-RXN)
   enzyme: formate:tetrahydropteroylpolyglutamate ligase, encoded by Aqcoe2G010700, Aqcoe2G011000

Genes (25): Aqcoe5G001900, Aqcoe1G408200, Aqcoe3G245300, Aqcoe3G391400, Aqcoe3G391600, Aqcoe2G240200, Aqcoe1G073900, Aqcoe6G325400, Aqcoe7G297500, Aqcoe4G088800, Aqcoe4G111900, Aqcoe7G403000, Aqcoe7G401500, Aqcoe7G015700, Aqcoe5G174600, Aqcoe6G071700, Aqcoe5G053900, Aqcoe6G126900, Aqcoe1G096900, Aqcoe5G084200, Aqcoe5G179300, Aqcoe2G152800, Aqcoe7G427300, Aqcoe2G010700, Aqcoe2G011000
